Pathway: Riboflavin metabolism - Gemella morbillorum
KEGG pathway gmo00740
Organism: Gemella morbillorum (Prokaryotes > Bacteria > Bacilli > Gemella)
The steps and any description are KEGG's general ones. This genome's genes are matched to them by orthology.
Class: Metabolism > Metabolism of cofactors and vitamins

[Reactions]
Riboflavin => FMN. ATP + Riboflavin <=> ADP + FMN (R00549, EC 2.7.1.26). Catalysed by riboflavin kinase / FMN adenylyltransferase: ribF (NCTC11323_00619).
FMN => FAD. ATP + FMN <=> Diphosphate + FAD (R00161, EC 2.7.7.2). Catalysed by riboflavin kinase / FMN adenylyltransferase: ribF.
FMN => Reduced FMN. Reduced FMN + NAD+ <=> FMN + NADH + H+ (R05705, EC 1.5.1.39). Catalysed by FMN reductase [NAD(P)H]: nfrA2 (NCTC11323_00788).
FMN => Reduced FMN. Reduced FMN + NADP+ <=> FMN + NADPH + H+ (R05706, EC 1.5.1.39). Catalysed by FMN reductase [NAD(P)H]: nfrA2.
Dimethylallyl diphosphate => Dimethylallyl phosphate. Dimethylallyl diphosphate + H2O <=> Dimethylallyl phosphate + Orthophosphate (R12896, EC 3.6.1.-). Catalysed by ADP-ribose diphosphatase: nudF (NCTC11323_00257).
Prenol => Dimethylallyl phosphate. Prenol + ATP <=> Dimethylallyl phosphate + ADP (R12897, EC 2.7.1.-). Catalysed by hydroxyethylthiazole kinase: thiM (NCTC11323_01365).
